D-glucarate degradation in Cryptosporangium aurantiacum

Class: Carbohydrate acid metabolism. Proteins placed by automatic annotation (unreviewed entries).

Sub-pathway: 2,5-dioxopentanoate from D-glucarate
Step 2 of 2: 5-dehydro-4-deoxyglucarate dehydratase (EC 4.2.1.41). Genes: SAMN05443668_104122 (A0A1M7Q458)
  5-dehydro-4-deoxy-D-glucarate + H(+) = 2,5-dioxopentanoate + CO2 + H2O [RHEA:24608]
